Organism: Homo sapiens

Components:
1. RGS14 (Regulator of G protein signaling 14, UniProt O43566)
2. GNG11 (Guanine nucleotide-binding protein G(I)/G(S)/G(O) subunit gamma-11, UniProt P61952)

hu.MAP: huMAP3_12381.1
Evidence: machine learning method evidence used in automatic assertion (ECO:0008004)

Complex: Predicted complex GNG11-RGS14
Complex Portal accession: CPX-18330